Steroid degradation - Novosphingobium decolorationis
KEGG pathway ndr00984
Organism: Novosphingobium decolorationis (Prokaryotes > Bacteria > Alphaproteobacteria > Novosphingobium)
Genes are placed on KEGG's reference pathway by orthology. The organism may not use every step.
Only part of this genome's gene assignments is listed here.
Class: Metabolism > Xenobiotics biodegradation and metabolism

Reactions
Androstenedione => Androsta-1,4-diene-3,17-dione. Androstenedione + Acceptor <=> Androsta-1,4-diene-3,17-dione + Reduced acceptor (R09884, EC 1.3.99.4). Catalysed by 3-oxosteroid 1-dehydrogenase: HT578_14300.
3-[(3aS,4S,5R,7aS)-5-Hydroxy-7a-methyl-1-oxooctahydro-1H-inden-4-yl]-3-oxopropanoyl-CoA => Acetyl-CoA + (3aS,4S,5R,7aS)-5-Hydroxy-7a-methyl-1-oxooctahydro-1H-indene-4-carboxyl-CoA. 3-[(3aS,4S,5R,7aS)-5-Hydroxy-7a-methyl-1-oxooctahydro-1H-inden-4-yl]-3-oxopropanoyl-CoA + CoA <=> (3aS,4S,5R,7aS)-5-Hydroxy-7a-methyl-1-oxooctahydro-1H-indene-4-carboxyl-CoA + Acetyl-CoA (R13479, EC 2.3.1.16). Catalysed by acetyl-CoA acyltransferase: HT578_14190, HT578_17390, HT578_21410.
9-Carboxy-6-methyl-3,7-dioxononanoyl-CoA => Acetyl-CoA + 7-Carboxy-4-methyl-5-oxoheptanoyl-CoA. 9-Carboxy-6-methyl-3,7-dioxononanoyl-CoA + CoA <=> 7-Carboxy-4-methyl-5-oxoheptanoyl-CoA + Acetyl-CoA (R13483, EC 2.3.1.16). Catalysed by acetyl-CoA acyltransferase: HT578_14190, HT578_17390, HT578_21410.
(25R)-3-Oxocholest-4-en-26-oyl-CoA <=> (25S)-3-Oxocholest-4-en-26-oyl-CoA (R13462, EC 5.1.99.4). Catalysed by alpha-methylacyl-CoA racemase: HT578_01890, HT578_14180.
3,24-Dioxocholest-4-en-26-oyl-CoA => Propanoyl-CoA + 3-Oxochol-4-en-24-oyl-CoA. 3,24-Dioxocholest-4-en-26-oyl-CoA + CoA <=> 3-Oxochol-4-en-24-oyl-CoA + Propanoyl-CoA (R13467, EC 2.3.1.16). Catalysed by acetyl-CoA acyltransferase: HT578_14190, HT578_17390, HT578_21410.
3,22-Dioxochol-4-en-24-oyl-CoA => Acetyl-CoA + 3-Oxopregnene-20-carboxyl-CoA. 3,22-Dioxochol-4-en-24-oyl-CoA + CoA <=> 3-Oxopregnene-20-carboxyl-CoA + Acetyl-CoA (R13471, EC 2.3.1.16). Catalysed by acetyl-CoA acyltransferase: HT578_14190, HT578_17390, HT578_21410.
